L-threonine biosynthesis in Ureibacillus yapensis

Class: Amino-acid biosynthesis. Proteins placed by automatic annotation (unreviewed entries).

Sub-pathway: L-threonine from L-aspartate
Step 1 of 5: aspartate kinase (EC 2.7.2.4). Genes: D1B33_08855 (A0A396S9Q4), D1B33_15335 (A0A396SAG7)
  L-aspartate + ATP = 4-phospho-L-aspartate + ADP [RHEA:23776]
Step 2 of 5: aspartate-semialdehyde dehydrogenase (EC 1.2.1.11). Genes: asd (D1B33_01730, A0A396SSZ9)
  L-aspartate 4-semialdehyde + phosphate + NADP(+) = 4-phospho-L-aspartate + NADPH + H(+) [RHEA:24284]
Step 3 of 5: homoserine dehydrogenase (EC 1.1.1.3). Genes: D1B33_11935 (A0A396SC83)
  L-homoserine + NADP(+) = L-aspartate 4-semialdehyde + NADPH + H(+) [RHEA:15761]
Step 4 of 5: homoserine kinase (EC 2.7.1.39). Genes: thrB (D1B33_12795, A0A396S570)
  L-homoserine + ATP = O-phospho-L-homoserine + ADP + H(+) [RHEA:13985]
Step 5 of 5: threonine synthase (EC 4.2.3.1). Genes: D1B33_12790 (A0A396S6B7)
  O-phospho-L-homoserine + H2O = L-threonine + phosphate [RHEA:10840]
